Beta-alanine biosynthesis in Hevea brasiliensis

Class: Amino-acid biosynthesis. Proteins placed by automatic annotation (unreviewed entries).

Other members. Genes: GH714_000783 (A0A6A6M9D5), GH714_024718 (A0A6A6MYA6)
